2-deoxy-D-ribose 1-phosphate degradation in Ureibacillus thermophilus

Class: Carbohydrate degradation. Proteins placed by automatic annotation (unreviewed entries).

Sub-pathway: D-glyceraldehyde 3-phosphate and acetaldehyde from 2-deoxy-alpha-D-ribose 1-phosphate
Step 2 of 2: deoxyribose-phosphate aldolase (EC 4.1.2.4). Genes: deoC (DKZ56_10640, A0A4P6UX38)
  2-deoxy-D-ribose 5-phosphate = D-glyceraldehyde 3-phosphate + acetaldehyde [RHEA:12821]
